Clusters of the STRING functional association network
Organism: Corchorus capsularis
Each line gives the genes, then the name.

CCACVL1_27790, CCACVL1_22503, CCACVL1_21013, CCACVL1_20350, CCACVL1_10923, CCACVL1_10394, CCACVL1_08349, CCACVL1_06981, CCACVL1_05423, CCACVL1_04051 -> Mixed, incl. Transcription factor DIVARICATA-like, and RING finger and transmembrane domain-containing protein 1/2
CCACVL1_21013, CCACVL1_20350, CCACVL1_10923, CCACVL1_10394, CCACVL1_08349 -> RING finger and transmembrane domain-containing protein 1/2, and Transcription factor DIVARICATA-like
CCACVL1_23775, CCACVL1_20661, CCACVL1_17691, CCACVL1_15862, CCACVL1_10708, CCACVL1_01127 -> Mixed, incl. Single myb histone 1-6, and Cinnamic acid metabolic process
CCACVL1_30475, CCACVL1_28095, CCACVL1_19711, CCACVL1_16358, CCACVL1_06818, CCACVL1_05292 -> Mixed, incl. Cilium assembly, and Acyl-coenzyme A thioesterase 13
CCACVL1_18502, CCACVL1_13551, CCACVL1_12554, CCACVL1_12555, CCACVL1_05607 -> TBC/RABGAPs
CCACVL1_30925, CCACVL1_30926, CCACVL1_28423, CCACVL1_28125, CCACVL1_27109, CCACVL1_26797, CCACVL1_26423, CCACVL1_26021, CCACVL1_25587, CCACVL1_24244, CCACVL1_23442, CCACVL1_23446, CCACVL1_23440, CCACVL1_22948, CCACVL1_22790, CCACVL1_22591, CCACVL1_22563, CCACVL1_21995, CCACVL1_21890, CCACVL1_21480, CCACVL1_21059, CCACVL1_21091, CCACVL1_21095, CCACVL1_20929, CCACVL1_20727, CCACVL1_19279, CCACVL1_18614, CCACVL1_17001, CCACVL1_17002, CCACVL1_16702, CCACVL1_16789, CCACVL1_15828, CCACVL1_15378, CCACVL1_14737, CCACVL1_14453, CCACVL1_14067, CCACVL1_14050, CCACVL1_13824, CCACVL1_13167, CCACVL1_12325, CCACVL1_11371, CCACVL1_10877, CCACVL1_09730, CCACVL1_09678, CCACVL1_09310, CCACVL1_09159, CCACVL1_08984, CCACVL1_08994, CCACVL1_08741, CCACVL1_07561, CCACVL1_06003, CCACVL1_05921, CCACVL1_04972, CCACVL1_03541, CCACVL1_02876, CCACVL1_02741, CCACVL1_02153, CCACVL1_00787, CCACVL1_00193 -> Mixed, incl. Peptidase C1A, papain C-terminal, and Aspartic peptidase A1 family
CCACVL1_30925, CCACVL1_30926, CCACVL1_28423, CCACVL1_28125, CCACVL1_26797, CCACVL1_26423, CCACVL1_26021, CCACVL1_25587, CCACVL1_24244, CCACVL1_23442, CCACVL1_23446, CCACVL1_23440, CCACVL1_22948, CCACVL1_22591, CCACVL1_22563, CCACVL1_21995, CCACVL1_21480, CCACVL1_21059, CCACVL1_21091, CCACVL1_20929, CCACVL1_20727, CCACVL1_19279, CCACVL1_18614, CCACVL1_17001, CCACVL1_17002, CCACVL1_16702, CCACVL1_16789, CCACVL1_15828, CCACVL1_15378, CCACVL1_14737, CCACVL1_14453, CCACVL1_14067, CCACVL1_14050, CCACVL1_13824, CCACVL1_13167, CCACVL1_12325, CCACVL1_11371, CCACVL1_10877, CCACVL1_09730, CCACVL1_09678, CCACVL1_09310, CCACVL1_09159, CCACVL1_08984, CCACVL1_08994, CCACVL1_08741, CCACVL1_06003, CCACVL1_05921, CCACVL1_04972, CCACVL1_03541, CCACVL1_02876, CCACVL1_02741, CCACVL1_02153, CCACVL1_00787, CCACVL1_00193 -> Mixed, incl. Peptidase C1A, papain C-terminal, and Aspartic peptidase A1 family
CCACVL1_30925, CCACVL1_30926, CCACVL1_28423, CCACVL1_28125, CCACVL1_26797, CCACVL1_26423, CCACVL1_26021, CCACVL1_25587, CCACVL1_24244, CCACVL1_22948, CCACVL1_22591, CCACVL1_22563, CCACVL1_21995, CCACVL1_21480, CCACVL1_21059, CCACVL1_21091, CCACVL1_20929, CCACVL1_20727, CCACVL1_19279, CCACVL1_17001, CCACVL1_17002, CCACVL1_16702, CCACVL1_16789, CCACVL1_15828, CCACVL1_15378, CCACVL1_14737, CCACVL1_14453, CCACVL1_14067, CCACVL1_14050, CCACVL1_13824, CCACVL1_13167, CCACVL1_12325, CCACVL1_11371, CCACVL1_10877, CCACVL1_09730, CCACVL1_09678, CCACVL1_09310, CCACVL1_09159, CCACVL1_08984, CCACVL1_08994, CCACVL1_08741, CCACVL1_06003, CCACVL1_05921, CCACVL1_04972, CCACVL1_03541, CCACVL1_02876, CCACVL1_02741, CCACVL1_00787, CCACVL1_00193 -> Mixed, incl. Peptidase C1A, papain C-terminal, and Phytepsin
CCACVL1_30925, CCACVL1_30926, CCACVL1_28423, CCACVL1_28125, CCACVL1_26797, CCACVL1_26423, CCACVL1_26021, CCACVL1_25587, CCACVL1_24244, CCACVL1_22948, CCACVL1_22591, CCACVL1_22563, CCACVL1_21995, CCACVL1_21480, CCACVL1_21059, CCACVL1_20929, CCACVL1_20727, CCACVL1_19279, CCACVL1_17001, CCACVL1_17002, CCACVL1_16702, CCACVL1_16789, CCACVL1_15828, CCACVL1_14453, CCACVL1_14067, CCACVL1_14050, CCACVL1_13824, CCACVL1_13167, CCACVL1_12325, CCACVL1_10877, CCACVL1_09678, CCACVL1_09310, CCACVL1_09159, CCACVL1_08984, CCACVL1_08994, CCACVL1_06003, CCACVL1_04972, CCACVL1_03541, CCACVL1_02876, CCACVL1_02741, CCACVL1_00193 -> Mixed, incl. Peptidase C1A, papain C-terminal, and ADP/ATP carrier protein, eukaryotic type
CCACVL1_30925, CCACVL1_30926, CCACVL1_28423, CCACVL1_28125, CCACVL1_26797, CCACVL1_26423, CCACVL1_26021, CCACVL1_25587, CCACVL1_22591, CCACVL1_22563, CCACVL1_21995, CCACVL1_21480, CCACVL1_21059, CCACVL1_20929, CCACVL1_20727, CCACVL1_19279, CCACVL1_17001, CCACVL1_17002, CCACVL1_16702, CCACVL1_16789, CCACVL1_15828, CCACVL1_14453, CCACVL1_14067, CCACVL1_14050, CCACVL1_13824, CCACVL1_12325, CCACVL1_10877, CCACVL1_09678, CCACVL1_09159, CCACVL1_08984, CCACVL1_08994, CCACVL1_06003, CCACVL1_04972, CCACVL1_03541, CCACVL1_02876, CCACVL1_02741 -> Mixed, incl. Peptidase C1A, papain C-terminal, and ADP/ATP carrier protein, eukaryotic type
CCACVL1_30925, CCACVL1_30926, CCACVL1_28423, CCACVL1_28125, CCACVL1_26423, CCACVL1_26021, CCACVL1_25587, CCACVL1_22591, CCACVL1_22563, CCACVL1_19279, CCACVL1_17001, CCACVL1_17002, CCACVL1_16702, CCACVL1_15828, CCACVL1_14453, CCACVL1_14067, CCACVL1_14050, CCACVL1_13824, CCACVL1_12325, CCACVL1_10877, CCACVL1_09678, CCACVL1_09159, CCACVL1_08984, CCACVL1_06003, CCACVL1_04972, CCACVL1_02741 -> Mixed, incl. Granulin, and ADP/ATP carrier protein, eukaryotic type
CCACVL1_30925, CCACVL1_30926, CCACVL1_28125, CCACVL1_26423, CCACVL1_26021, CCACVL1_22563, CCACVL1_19279, CCACVL1_17001, CCACVL1_17002, CCACVL1_16702, CCACVL1_15828, CCACVL1_14453, CCACVL1_14050, CCACVL1_12325, CCACVL1_10877, CCACVL1_09678, CCACVL1_09159, CCACVL1_08984, CCACVL1_06003, CCACVL1_04972, CCACVL1_02741 -> Mixed, incl. Granulin, and ADP/ATP carrier protein, eukaryotic type
CCACVL1_30925, CCACVL1_30926, CCACVL1_26423, CCACVL1_26021, CCACVL1_19279, CCACVL1_17001, CCACVL1_17002, CCACVL1_16702, CCACVL1_15828, CCACVL1_14453, CCACVL1_14050, CCACVL1_12325, CCACVL1_10877, CCACVL1_08984, CCACVL1_06003, CCACVL1_02741 -> Mixed, incl. Granulin, and ADP/ATP carrier protein, eukaryotic type
CCACVL1_30925, CCACVL1_30926, CCACVL1_26423, CCACVL1_26021, CCACVL1_17001, CCACVL1_17002, CCACVL1_16702, CCACVL1_15828, CCACVL1_14050, CCACVL1_08984, CCACVL1_02741 -> Mixed, incl. Granulin, and ADP/ATP carrier protein, eukaryotic type
CCACVL1_26423, CCACVL1_17001, CCACVL1_17002, CCACVL1_15828, CCACVL1_14050, CCACVL1_08984 -> Granulin, and Papain family cysteine protease
CCACVL1_21995, CCACVL1_21480, CCACVL1_16789, CCACVL1_08994, CCACVL1_02876 -> Cysteine peptidase, histidine active site
CCACVL1_24244, CCACVL1_22948, CCACVL1_13167, CCACVL1_09310, CCACVL1_00193 -> Mixed, incl. Papain family cysteine protease, and LSD1 zinc finger
CCACVL1_21450, CCACVL1_20531, CCACVL1_19520, CCACVL1_16676, CCACVL1_16567, CCACVL1_15610, CCACVL1_15403, CCACVL1_13041, CCACVL1_12964, CCACVL1_12869, CCACVL1_08853 -> Mixed, incl. Ion transport protein, and AT1G29970-like
CCACVL1_21450, CCACVL1_20531, CCACVL1_19520, CCACVL1_16567, CCACVL1_12964, CCACVL1_08853 -> Mixed, incl. Ion transport protein, and AT1G29970-like
CCACVL1_30888, CCACVL1_30455, CCACVL1_30454, CCACVL1_30296, CCACVL1_30297, CCACVL1_29408, CCACVL1_29175, CCACVL1_29154, CCACVL1_28633, CCACVL1_27821, CCACVL1_26163, CCACVL1_26075, CCACVL1_25444, CCACVL1_25401, CCACVL1_25332, CCACVL1_24016, CCACVL1_23979, CCACVL1_23301, CCACVL1_21491, CCACVL1_20761, CCACVL1_18521, CCACVL1_18160, CCACVL1_18159, CCACVL1_17896, CCACVL1_17343, CCACVL1_17034, CCACVL1_16661, CCACVL1_15591, CCACVL1_14730, CCACVL1_13954, CCACVL1_13831, CCACVL1_11919, CCACVL1_11922, CCACVL1_11704, CCACVL1_09723, CCACVL1_09263, CCACVL1_08981, CCACVL1_08712, CCACVL1_08714, CCACVL1_08199, CCACVL1_08031, CCACVL1_07649, CCACVL1_06433, CCACVL1_05876, CCACVL1_04906, CCACVL1_04534, CCACVL1_04008, CCACVL1_02941, CCACVL1_02144, CCACVL1_01966, CCACVL1_01107 -> Serine carboxypeptidase, and Glycoside hydrolase, family 35
CCACVL1_30455, CCACVL1_30454, CCACVL1_30296, CCACVL1_30297, CCACVL1_29408, CCACVL1_29175, CCACVL1_29154, CCACVL1_28633, CCACVL1_25444, CCACVL1_25401, CCACVL1_24016, CCACVL1_23979, CCACVL1_23301, CCACVL1_21491, CCACVL1_20761, CCACVL1_18521, CCACVL1_18160, CCACVL1_18159, CCACVL1_17034, CCACVL1_16661, CCACVL1_15591, CCACVL1_14730, CCACVL1_13831, CCACVL1_11919, CCACVL1_11704, CCACVL1_09723, CCACVL1_09263, CCACVL1_08981, CCACVL1_08712, CCACVL1_08714, CCACVL1_08199, CCACVL1_07649, CCACVL1_06433, CCACVL1_05876, CCACVL1_04534, CCACVL1_04008, CCACVL1_02941, CCACVL1_02144, CCACVL1_01966 -> Serine carboxypeptidase, and Glycoside hydrolase, family 35
CCACVL1_30455, CCACVL1_30454, CCACVL1_29408, CCACVL1_29154, CCACVL1_28633, CCACVL1_25444, CCACVL1_24016, CCACVL1_23979, CCACVL1_23301, CCACVL1_21491, CCACVL1_20761, CCACVL1_18521, CCACVL1_18160, CCACVL1_18159, CCACVL1_17034, CCACVL1_16661, CCACVL1_15591, CCACVL1_14730, CCACVL1_11704, CCACVL1_09263, CCACVL1_08981, CCACVL1_08712, CCACVL1_08714, CCACVL1_08199, CCACVL1_06433, CCACVL1_05876, CCACVL1_04008, CCACVL1_02941, CCACVL1_02144, CCACVL1_01966 -> Glycoside hydrolase, family 35, and Serine carboxypeptidase, serine active site
CCACVL1_30455, CCACVL1_30454, CCACVL1_25444, CCACVL1_24016, CCACVL1_23979, CCACVL1_23301, CCACVL1_21491, CCACVL1_20761, CCACVL1_18521, CCACVL1_18160, CCACVL1_18159, CCACVL1_16661, CCACVL1_15591, CCACVL1_14730, CCACVL1_11704, CCACVL1_09263, CCACVL1_08981, CCACVL1_08712, CCACVL1_08714, CCACVL1_08199, CCACVL1_06433, CCACVL1_05876, CCACVL1_02941, CCACVL1_01966 -> Serine carboxypeptidase, serine active site, and D-galactoside/L-rhamnose binding SUEL lectin domain
CCACVL1_30454, CCACVL1_23301, CCACVL1_21491, CCACVL1_20761, CCACVL1_18160, CCACVL1_18159, CCACVL1_16661, CCACVL1_14730, CCACVL1_11704, CCACVL1_08981, CCACVL1_08712, CCACVL1_08199, CCACVL1_06433, CCACVL1_01966 -> Serine carboxypeptidases, histidine active site, and D-galactoside/L-rhamnose binding SUEL lectin domain
CCACVL1_23301, CCACVL1_20761, CCACVL1_16661, CCACVL1_14730, CCACVL1_11704, CCACVL1_08981, CCACVL1_08712, CCACVL1_08199 -> Serine carboxypeptidases, histidine active site, and D-galactoside/L-rhamnose binding SUEL lectin domain
CCACVL1_22361, CCACVL1_16451, CCACVL1_14654, CCACVL1_12104, CCACVL1_10842, CCACVL1_10559, CCACVL1_07688, CCACVL1_06811, CCACVL1_05822, CCACVL1_04695 -> Superoxide dismutase activity, and Glyoxal metabolic process
CCACVL1_30454, CCACVL1_21491, CCACVL1_18160, CCACVL1_18159, CCACVL1_06433, CCACVL1_01966 -> Beta-galactosidase jelly roll domain, and Serine carboxypeptidases, histidine active site
CCACVL1_23979, CCACVL1_15591, CCACVL1_09263, CCACVL1_08714, CCACVL1_05876, CCACVL1_02941 -> Beta-galactosidase, and Serine carboxypeptidase, serine active site
CCACVL1_22361, CCACVL1_14654, CCACVL1_06811, CCACVL1_05822, CCACVL1_04695 -> Superoxide dismutase activity
CCACVL1_30296, CCACVL1_30297, CCACVL1_25401, CCACVL1_13831, CCACVL1_09723, CCACVL1_07649 -> Mixed, incl. Pyroglutamyl peptidase, and Systemic acquired resistance
CCACVL1_30888, CCACVL1_27821, CCACVL1_26163, CCACVL1_26075, CCACVL1_25332, CCACVL1_17896, CCACVL1_17343, CCACVL1_13954, CCACVL1_08031, CCACVL1_04906, CCACVL1_01107 -> Mixed, incl. Peptidase S9, prolyl oligopeptidase, catalytic domain, and ATPase family AAA domain-containing protein 3, N-terminal
CCACVL1_27821, CCACVL1_17896, CCACVL1_17343, CCACVL1_13954, CCACVL1_04906 -> Peptidase S9, prolyl oligopeptidase, catalytic domain, and Peptidase M16, C-terminal
CCACVL1_21090, CCACVL1_18390, CCACVL1_11433, CCACVL1_10630, CCACVL1_08989, CCACVL1_04279 -> Mixed, incl. CND41-like, and NRT1/PTR family
CCACVL1_25529, CCACVL1_25528, CCACVL1_17652, CCACVL1_13339, CCACVL1_00297 -> Rhodopsin-like GPCR transmembrane domain, and Peptidase S28
CCACVL1_30713, CCACVL1_26869, CCACVL1_25136, CCACVL1_24102, CCACVL1_24111, CCACVL1_21199, CCACVL1_20460, CCACVL1_20457, CCACVL1_13952, CCACVL1_01191 -> Mixed, incl. Response to L-ascorbic acid, and Oxidative demethylation
CCACVL1_26869, CCACVL1_24102, CCACVL1_24111, CCACVL1_13952, CCACVL1_01191 -> Mixed, incl. Response to L-ascorbic acid, and Oxidative demethylation
CCACVL1_27446, CCACVL1_19752, CCACVL1_14736, CCACVL1_13802, CCACVL1_06512 -> Mixed, incl. At2g27730-like, and Caspase-like domain superfamily
CCACVL1_30237, CCACVL1_30008, CCACVL1_27731, CCACVL1_26428, CCACVL1_25503, CCACVL1_18454, CCACVL1_15917 -> Mixed, incl. Pyruvate phosphate dikinase, AMP/ATP-binding, and Rer1 family
CCACVL1_30641, CCACVL1_30156, CCACVL1_29145, CCACVL1_28439, CCACVL1_28399, CCACVL1_27904, CCACVL1_27797, CCACVL1_27784, CCACVL1_27399, CCACVL1_26481, CCACVL1_25178, CCACVL1_24005, CCACVL1_23528, CCACVL1_23216, CCACVL1_23217, CCACVL1_22368, CCACVL1_19385, CCACVL1_19051, CCACVL1_19017, CCACVL1_17445, CCACVL1_17412, CCACVL1_16881, CCACVL1_15266, CCACVL1_15021, CCACVL1_13667, CCACVL1_13275, CCACVL1_11656, CCACVL1_11242, CCACVL1_11243, CCACVL1_10549, CCACVL1_09660, CCACVL1_07787, CCACVL1_04960, CCACVL1_04879, CCACVL1_03733, CCACVL1_03732 -> Mixed, incl. Voltage-gated cation channel activity, and Inorganic H+ pyrophosphatase
CCACVL1_30641, CCACVL1_30156, CCACVL1_29145, CCACVL1_28439, CCACVL1_27797, CCACVL1_27784, CCACVL1_27399, CCACVL1_26481, CCACVL1_25178, CCACVL1_24005, CCACVL1_22368, CCACVL1_19051, CCACVL1_19017, CCACVL1_17412, CCACVL1_16881, CCACVL1_13667, CCACVL1_09660, CCACVL1_07787, CCACVL1_04879 -> Mixed, incl. Inorganic H+ pyrophosphatase, and L-amino acid transport
